1851429.3 (emmamglass/ProbioticsAndWomensHealth): Starch and sucrose metabolism
Organism: Christensenella intestinihominis
9 reactions and 17 genes.
The model file names no subsystems; reactions are grouped by the subsystem or pathway that their identifiers have in BiGG, VMH, KEGG or MetaCyc, so a group may be only a fragment of its pathway.
Identifiers like cmiu:B1H56_00985 are KEGG genes, often of other species, which seem to stand in for this genome's matching genes.

1. Ctp:Alpha-D-Glucose-1-Phosphate Cytidylyltransferase, EC 2.7.7.33
   CTP + Glucose-1-phosphate <-> CDP-glucose + PPi  (cytosol)
   Genes: cmiu:B1H56_00985

2. beta-D-Glucose 1-phosphate 1,6-phosphomutase, EC 5.4.2.6
   beta-D-Glucose 1-phosphate <-> beta-D-Glucose 6-phosphate  (cytosol)
   Genes: mbf:BHV42_00655 or aarg:Aargi30884_05980

3. 1,4-alpha-D-Glucan:orthophosphate alpha-D-glucosyltransferase, EC 2.4.1.1
   Amylose + Glucose-1-phosphate <-> Starch + Phosphate  (cytosol)
   Genes: cmiu:B1H56_05210 or cmiu:B1H56_05245 or theu:HPC62_18380

4. D-Glucoside glucohydrolase, EC 3.2.1.21
   D-Glucoside + H2O <-> ROH + D-Glucose  (cytosol)
   Genes: cmiu:B1H56_01210 or noa:BKM31_32915 or cmiu:B1H56_08870 or cmiu:B1H56_01230 or mfol:DXT68_14260 or now:GBF35_11770

5. Cellobiose Glucohydrolase, EC 3.2.1.21
   CELB + H2O <-> 2 beta-D-Glucose  (cytosol)
   Genes: cmiu:B1H56_01210 or noa:BKM31_32915 or cmiu:B1H56_08870 or cmiu:B1H56_01230 or mfol:DXT68_14260 or now:GBF35_11770

6. Adenosine Diphosphate Glucose Pyrophosphorylase, EC 2.7.7.27
   ATP + Glucose-1-phosphate -> ADPglucose + PPi  (cytosol)
   Genes: cmiu:B1H56_05225 or cmiu:B1H56_05230

7. maltose glucohydrolase, EC 3.2.1.20
   Maltose + H2O <-> 2 ALPHA-D-GLUCOSE  (cytosol)
   Genes: cmiu:B1H56_05205

8. R06088, EC 3.2.1.20, 3.2.1.26, 3.2.1.48
   H2O + Sucrose <-> ALPHA-D-GLUCOSE + FRUCTOSE  (cytosol)
   Genes: cmiu:B1H56_05205

9. Hexokinase, EC 2.7.1.1, 2.7.1.4
   FRUCTOSE + ATP <-> ADP + H+ + 6-O-phosphonato-beta-D-fructofuranose  (cytosol)
   Genes: cmiu:B1H56_01825 or cmiu:B1H56_02580

Genes: cmiu:B1H56_00985, mbf:BHV42_00655, aarg:Aargi30884_05980, cmiu:B1H56_05210, cmiu:B1H56_05245, theu:HPC62_18380, cmiu:B1H56_01210, noa:BKM31_32915, cmiu:B1H56_08870, cmiu:B1H56_01230, mfol:DXT68_14260, now:GBF35_11770, cmiu:B1H56_05225, cmiu:B1H56_05230, cmiu:B1H56_01825, cmiu:B1H56_02580, cmiu:B1H56_05205